# DNA damage response > nucleotide excision repair (NER) > transcription-coupled nucleotide excision repair (TC-NER) > DNA repair protein (CSB/ERCC6)

Organism: Punica granatum
Source: MapMan bin assignment (PLAZA 5.0)

Genes assigned to this bin (1):
- PGR044G2555

Identifier: 14.6.2.2
Parent bin: DNA damage response > nucleotide excision repair (NER) > transcription-coupled nucleotide excision repair (TC-NER)
